A KEGG organism pathway
Organism: Bufo bufo (common toad) (Eukaryotes > Animals > Amphibians > Anura)
Derived from the reference map by orthology, which does not show that the pathway is active here.

## Genes
* POLE (120988935): LOW QUALITY PROTEIN: DNA polymerase epsilon catalytic subunit A [K02324; EC 2.7.7.7]
* POLE2 (120981888): DNA polymerase epsilon subunit 2 [K02325; EC 2.7.7.7]
* POLE3 (120977630): DNA polymerase epsilon subunit 3 [K02326; EC 2.7.7.7]
* POLD1 (121002253): DNA polymerase delta catalytic subunit [K02327; EC 2.7.7.7]
* POLD2 (120986170): DNA polymerase delta subunit 2 [K02328]
* POLB (120986315): DNA polymerase beta [K02330; EC 2.7.7.7, 4.2.99.-]
* POLG (120985931): DNA polymerase subunit gamma-1 [K02332; EC 2.7.7.7]
* POLG2 (121004950): DNA polymerase subunit gamma-2, mitochondrial isoform X1 [K02333]
* POLD3 (120996560): DNA polymerase delta subunit 3 [K03504]
* POLD4 (121005049): DNA polymerase delta subunit 4 [K03505]
* POLE4 (120991638): DNA polymerase epsilon subunit 4 [K03506; EC 2.7.7.7]
* POLL (121003847): DNA polymerase lambda isoform X1 [K03512; EC 2.7.7.7, 4.2.99.-]
* MUTYH (120979424): adenine DNA glycosylase isoform X1 [K03575; EC 3.2.2.31]
* UNG (120988862): uracil-DNA glycosylase [K03648; EC 3.2.2.27]
* MPG (121008374): DNA-3-methyladenine glycosylase isoform X1 [K03652; EC 3.2.2.21]
* OGG1 (120995446): N-glycosylase/DNA lyase [K03660; EC 3.2.2.-, 4.2.99.18]
* FEN1 (120980948): flap endonuclease 1 [K04799; EC 3.1.-.-]
* 121001746: flap endonuclease 1-like isoform X1 [K04799; EC 3.1.-.-]
* PCNA (120986107): proliferating cell nuclear antigen [K04802]
* PARG (121005303): poly(ADP-ribose) glycohydrolase isoform X1 [K07759; EC 3.2.1.143]
* PNKP (121002086): bifunctional polynucleotide phosphatase/kinase [K08073; EC 3.1.3.32, 2.7.1.78]
* 120985707: endonuclease 8-like 1 [K10567; EC 3.2.2.-, 4.2.99.18]
* 120985709: endonuclease 8-like 1 [K10567; EC 3.2.2.-, 4.2.99.18]
* NEIL2 (120998953): endonuclease 8-like 2 [K10568; EC 3.2.2.-, 4.2.99.18]
* NEIL3 (120991756): endonuclease 8-like 3 isoform X1 [K10569; EC 3.2.2.-, 4.2.99.18]
* LIG1 (120995245): DNA ligase 1 [K10747; EC 6.5.1.1, 6.5.1.6, 6.5.1.7]
* RFC1 (120990267): replication factor C subunit 1 [K10754]
* RFC2 (120995560): replication factor C subunit 2 isoform X1 [K10755]
* RFC4 (120997930): replication factor C subunit 4 [K10755]
* RFC5 (120988523): replication factor C subunit 5 [K10756]
* RFC3 (120996297): replication factor C subunit 3 [K10756]
* APEX1 (120988954): DNA-(apurinic or apyrimidinic site) endonuclease [K10771; EC 3.1.11.2]
* LIG3 (120995530): DNA ligase 3 [K10776; EC 6.5.1.1]
* PARP3 (120978631): protein mono-ADP-ribosyltransferase PARP3 [K10798; EC 2.4.2.-]
* PARP2 (120988950): poly [ADP-ribose] polymerase 2 [K10798, K28005; EC 2.4.2.-, 2.4.2.30]
* PARP4 (120994003): protein mono-ADP-ribosyltransferase PARP4 [K10798; EC 2.4.2.-]
* SMUG1 (120996120): single-strand selective monofunctional uracil DNA glycosylase isoform X1 [K10800; EC 3.2.2.-]
* MBD4 (120979562): methyl-CpG-binding domain protein 4 isoform X1 [K10801; EC 3.2.2.-]
* HMGB1 (120996315): high mobility group protein B1 [K10802]
* XRCC1 (120991326): DNA repair protein XRCC1 isoform X1 [K10803]
* XNDC1N (120996586): putative short transient receptor potential channel 2-like protein [K10803]
* TDP1 (120982152): tyrosyl-DNA phosphodiesterase 1 [K10862; EC 3.1.4.-]
* APTX (120989625): aprataxin [K10863; EC 3.6.1.70, 3.6.1.71, 3.6.1.72]
* ADPRS (120995289): ADP-ribose glycohydrolase ARH3 isoform X1 [K11687; EC 3.2.1.143]
* TDG (120979275): G/T mismatch-specific thymine DNA glycosylase isoform X1 [K20813; EC 3.2.2.29]
* PARP1 (120999625): poly [ADP-ribose] polymerase 1 [K24070; EC 2.4.2.30]

The pathway described above: Base excision repair - Bufo bufo (common toad)
KEGG pathway bbuf03410
Class: Genetic Information Processing > Replication and repair
